extended VTC2 cycle

Organism: Zea mays Ms71
Source: MaizeGDB_E2P2_Ms71 E2P2 pathway table (computationally predicted pathway/genome database)

Reaction steps:
1. GDP-β-L-galactose + α-D-glucopyranose 1-phosphate => β-L-galactose 1-phosphate + GDP-α-D-glucose (EC 2.7.7.69; RXN4FS-13)
   enzyme: GDP-L-galactose/GDP-D-glucose: hexose 1-phosphate guanylyltransferase, encoded by Zm00035ab148760, Zm00035ab274070
   follows step 3
2. GDP-α-D-glucose => GDP-α-D-mannose (EC 5.1.3; RXN4FS-14)
   no enzyme is linked to this step in the database
3. GDP-α-D-mannose <=> GDP-β-L-galactose (EC 5.1.3.18; RXN-1882)
   enzyme: GDP-mannose 3,5-epimerase, encoded by Zm00035ab049620, Zm00035ab173000

Genes (4): Zm00035ab148760, Zm00035ab274070, Zm00035ab049620, Zm00035ab173000

Identifier: PWY4FS-13
Pathway class: Sugar Degradation
Linked pathways: β-L-galactose 1-phosphate -> L-ascorbate biosynthesis I (L-galactose pathway)
Evidence in the reference record: author statement, experimental
References: PMID 17485667, 17950389

Summary (from the reference record of this pathway):
Ascorbate (vitamin C) is an important antioxidant and an enzyme cofactor. Higher plants and higher animals (but not humans) can synthesize ascorbate. Plants provide the major dietary vitamin C source for humans. The plant ascorbate biosynthesis pathways have only been recently proposed. They differ from what was found in mammals. About the different routes of ascorbate biosynthesis in plants: The existence of alternative routes in plants and the contribution of each route to ascorbate biosynthesis in vivo have been under debate. Wheeler et al originally proposed a so called linear L-galactose pathway (see L-ascorbate biosynthesis I (L-galactose pathway)) that will require PMI (phosphomannose isomerase), PMM (phosphomannomutase) and VTC1 (GDP-D-mannose pyrophosphorylase) among the others [PMID 9620799]. The failure of detecting PMI activity in many plants in the past has prompted the search for alternative routes and the subsequent proposal of the L-gulose pathway (see L-ascorbate biosynthesis II (L-gulose pathway)) [PMID 12954627], VTC2 cycle (see VTC2 cycle) [PMID 17485667], and extended VTC2 cycle (depicted here) [PMID 17950389]. However, the recent detection of PMI activity in Arabidopsis, the lower ascorbate contents observed in a PMI silencing line of tobacco, and conversely the higher ascorbate contents obtained in a PMI over-expressing line, and the lower ascorbate levels in the Arabidopsis VTC1 mutants all argue in favor of the linear L-galactose pathway (reviewed in [PMID 18824398]). Another controversial is on VTC2/VTC5. Two activities of VTC2 have been reported, GDP-L-galactose phosphorylase and GDP-L-galactose: hexose-1-P guanylyltransferase. One study suggested the major activity of VTC2 being the guanylyltransferase activity [PMID 17485667], whereas another study suggested phosphorylase being the major activity of VTC2 [PMID 17462988]. The guanylyltransferase activity is critical for the VTC2 cycle and the extended VTC2 cycle. Nonetheless, both activities lead to the formation of L-galactose-1-P, an intermediate in the L-galactose pathway. Arabidopsis double mutants of VTC2/VTC5 are seedling lethal, which can be rescued by supplementation with L-galactose [PMID 17877701]. It demonstrates that the L-galactose pathway is a critical source of ascorbate, at least in Arabidopsis. The extended VTC2 cycle, includes an extra yet unidentified enzyme in comparison with the VTC2 cycle. The putative GDP-D-mannose 2"-epimerase catalyzes the reversible conversion of GDP-D-glucose to GDP-D-mannose. GDP-D-glucose, that can be formed by VTC2, strongly inhibits the GDP-D-mannose 3",5"-epimerase, another enzyme in the VTC2 cycle. Thus, the conversion of the "toxic" GDP-D-glucose by the extended VTC2 cycle puts the pathway in favor over the original VTC2 cycle (reviewed in [PMID 17950389]). In addition, the extended VTC2 cycle can make direct use of D-glucose-1-P which is derived from photosynthesis. The intermediate GDP-sugars in ascorbate biosynthesis are also substrates for cell wall polysaccharides and protein glycosylation.
